Target: A6IQ87
Organism: Rattus norvegicus (translated from human by orthology)
Evidence: text mining, prediction, high-throughput screens or automatic expansion of pathway diagrams; not curated as such by hand
Identifier: A6IQ87

Text-mined or predicted regulation:
- Transcription factors without a cited paper, each regulates transcription of A6IQ87: A0A8I5ZMQ8, Ets1, Hnf4a [PAZAR, DoRothEA confidence D]